stearate biosynthesis III (fungi) in Oribacterium sp. NK2B42
Subsystem of Oribacterium_sp._NK2B42_[OrispNK2B42_FD]-draft (thh32/MiMiC2), a genome-scale metabolic model of Oribacterium sp. NK2B42. It holds 14 reactions and 2 genes.

1. (3R)-3-Hydroxypalmitoyl-[acyl-carrier-protein]:NADP+ oxidoreductase (rxn05336_c0), EC 1.1.1.100
   NADP + R-3-hydroxypalmitoyl-acyl-carrierprotein- <-> H+ + NADPH + 3-oxohexadecanoyl-acp  (cytosol)
   Genes: scaffold00003_175060_174329

2. (3R)-3-Hydroxyhexanoyl-[acyl-carrier-protein]:NADP+ oxidoreductase (rxn05337_c0), EC 1.1.1.100
   NADP + D-3-Hydroxyhexanoyl-[acp] <-> H+ + NADPH + 3-Oxohexanoyl-[acp]  (cytosol)
   Genes: scaffold00003_175060_174329

3. (3R)-3-Hydroxybutanoyl-[acyl-carrier protein]:NADP+ oxidoreductase (rxn05339_c0), EC 1.1.1.100
   NADP + (R)-3-Hydroxybutanoyl-[acyl-carrier protein] <-> H+ + NADPH + Acetoacetyl-ACP  (cytosol)
   Genes: scaffold00003_175060_174329

4. (3R)-3-Hydroxydodecanoyl-[acyl-carrier-protein]:NADP+ oxidoreductase (rxn05340_c0), EC 1.1.1.100
   NADP + D-3-Hydroxydodecanoyl-[acp] <-> H+ + NADPH + 3-oxododecanoyl-acp  (cytosol)
   Genes: scaffold00003_175060_174329

5. (3R)-3-Hydroxyoctanoyl-[acyl-carrier-protein]:NADP+ oxidoreductase (rxn05341_c0), EC 1.1.1.100
   NADP + (R)-3-Hydroxyoctanoyl-[acyl-carrier protein] <-> H+ + NADPH + 3-oxooctanoyl-acp  (cytosol)
   Genes: scaffold00003_175060_174329

6. (3R)-3-Hydroxytetradecanoyl-[acyl-carrier-protein]:NADP+ oxidoreductase (rxn05342_c0), EC 1.1.1.100
   NADP + HMA <-> H+ + NADPH + 3-oxotetradecanoyl-acp  (cytosol)
   Genes: scaffold00003_175060_174329

7. Octanoyl-[acyl-carrier protein]:malonyl-[acyl-carrier-protein] C-acyltransferase (decarboxylating) (rxn05343_c0), EC 2.3.1.179, 2.3.1.41
   H+ + Octanoyl-ACP + Malonyl-acyl-carrierprotein- -> CO2 + 3-oxodecanoyl-acp + ACP  (cytosol)
   Genes: scaffold00003_174142_172916

8. (3R)-3-Hydroxydecanoyl-[acyl-carrier-protein]:NADP+ oxidoreductase (rxn05338_c0), EC 1.1.1.100
   H+ + NADPH + 3-oxodecanoyl-acp -> NADP + (R)-3-Hydroxydecanoyl-[acyl-carrier protein]  (cytosol)
   Genes: scaffold00003_175060_174329

9. Tetradecanoyl-[acyl-carrier protein]:malonyl-[acyl-carrier-protein] C-acyltransferase (decarboxylating) (rxn05344_c0), EC 2.3.1.179, 2.3.1.41
   H+ + Malonyl-acyl-carrierprotein- + Myristoyl-ACP -> CO2 + 3-oxohexadecanoyl-acp + ACP  (cytosol)
   Genes: scaffold00003_174142_172916

10. dodecanoyl-[acyl-carrier-protein]:malonyl-[acyl-carrier-protein] C-acyltransferase (decarboxylating) (rxn05345_c0), EC 2.3.1.179, 2.3.1.41
   H+ + Malonyl-acyl-carrierprotein- + Dodecanoyl-ACP -> CO2 + 3-oxotetradecanoyl-acp + ACP  (cytosol)
   Genes: scaffold00003_174142_172916

11. butyryl-[acyl-carrier protein]:malonyl-[acyl-carrier-protein] C-acyltransferase (decarboxylating) (rxn05346_c0), EC 2.3.1.179, 2.3.1.41
   H+ + Malonyl-acyl-carrierprotein- + Butyryl-ACP -> CO2 + 3-Oxohexanoyl-[acp] + ACP  (cytosol)
   Genes: scaffold00003_174142_172916

12. Acyl-[acyl-carrier-protein]:malonyl-[acyl-carrier-protein] C-acyltransferase (decarboxylating) (rxn05347_c0), EC 2.3.1.179, 2.3.1.41
   H+ + Malonyl-acyl-carrierprotein- + Acetyl-ACP -> CO2 + Acetoacetyl-ACP + ACP  (cytosol)
   Genes: scaffold00003_174142_172916

13. Decanoyl-[acyl-carrier protein]:malonyl-[acyl-carrier-protein] C-acyltransferase (decarboxylating) (rxn05348_c0), EC 2.3.1.179, 2.3.1.41
   H+ + Malonyl-acyl-carrierprotein- + Decanoyl-ACP -> CO2 + 3-oxododecanoyl-acp + ACP  (cytosol)
   Genes: scaffold00003_174142_172916

14. hexanoyl-[acyl-carrier protein]:malonyl-[acyl-carrier-protein] C-acyltransferase (decarboxylating) (rxn05350_c0), EC 2.3.1.179, 2.3.1.41
   H+ + Malonyl-acyl-carrierprotein- + Hexanoyl-ACP -> CO2 + 3-oxooctanoyl-acp + ACP  (cytosol)
   Genes: scaffold00003_174142_172916